Beta-catenin phosphorylation cascade

Organism: Danio rerio
Source: Reactome R-DRE-196299

Inferred computationally, by protein orthology, from the curated human pathway; names of forms and residue numbers follow that pathway's proteins.

Part of: Degradation of beta-catenin by the destruction complex

PMID: 11955436, 12000790

Steps in order:

Step 1. Phosphorylation of beta-catenin at Ser45 by CK1 alpha
Reaction: CTNNB1:p-AXIN:GSK3:CK1alpha:ub-APC:PP2A:AMER1 complex + ATP -> ADP + p-S45 CTNNB1:p-Axin:GSK3:CK1alpha:ub-APC:PP2A:AMER1 complex
Location: cytosol
Enzyme or catalyst: CTNNB1:p-AXIN:GSK3:CK1alpha:ub-APC:PP2A:AMER1 complex, protein serine/threonine kinase activity (EC 2.7.11.-)
Where:
  CTNNB1:p-AXIN:GSK3:CK1alpha:ub-APC:PP2A:AMER1 complex = complex of p-AXIN:GSK3:CK1alpha:ub-APC:PP2A:AMER1 complex, CTNNB1
  p-AXIN:GSK3:CK1alpha:ub-APC:PP2A:AMER1 complex = complex of csnk1a1, K63polyUb-APC, phospho-axin1, PP2A, AMER1, GSK3B (gsk3bb)
  K63polyUb-APC: with ubiquitinylated lysine
  phospho-axin1: with O-phospho-L-threonine at 481, O-phospho-L-serine at 486, O-phospho-L-serine at 493
  PP2A = complex of PP2A-subunit A, PP2A regulatory subunit B56, PP2A-catalytic subunit C
  PP2A-subunit A = any of Homologues of PPP2R1A, ppp2r1ba(1-601)
  Homologues of PPP2R1A = any of ppp2r1ba(2-589), ppp2r1bb
  PP2A regulatory subunit B56 = any of ppp2r5b, ppp2r5d, ppp2r5cb, ppp2r5eb
  PP2A-catalytic subunit C = any of ppp2caa, PPP2CB
  p-S45 CTNNB1:p-Axin:GSK3:CK1alpha:ub-APC:PP2A:AMER1 complex = complex of p-AXIN:GSK3:CK1alpha:ub-APC:PP2A:AMER1 complex, phospho-ctnnb1 {O-phospho-L-serine at 45}
PMID: 12000790
Follows, from another pathway: Association of beta-catenin with the destruction complex (in Degradation of beta-catenin by the destruction complex)
Next: step 2

Step 2. Phosphorylation of phospho-(Ser45 ) at Thr 41 by GSK-3
Reaction: p-S45 CTNNB1:p-Axin:GSK3:CK1alpha:ub-APC:PP2A:AMER1 complex + ATP -> p-T41,S45 CTNNB1:p-AXIN:GSK3:CK1alpha:ub-APC:PP2A:AMER1 complex + ADP
Location: cytosol
Enzyme or catalyst: p-S45 CTNNB1:p-Axin:GSK3:CK1alpha:ub-APC:PP2A:AMER1 complex, protein serine/threonine kinase activity (active unit: GSK3B (gsk3bb)) (EC 2.7.11.-)
Inhibited by: FRAT1,2:GSK3beta
Where:
  p-T41,S45 CTNNB1:p-AXIN:GSK3:CK1alpha:ub-APC:PP2A:AMER1 complex = complex of phospho-ctnnb1 {O-phospho-L-serine at 45, O-phospho-L-threonine at 41}, p-AXIN:GSK3:CK1alpha:ub-APC:PP2A:AMER1 complex
  FRAT1,2:GSK3beta = complex of gbp, GSK3B (gsk3bb)
PMID: 11955436
Next: step 3

Step 3. Phosphorylation of phospho- (Ser45, Thr41) beta-catenin at Ser37 by GSK-3
Reaction: p-T41,S45 CTNNB1:p-AXIN:GSK3:CK1alpha:ub-APC:PP2A:AMER1 complex + ATP -> p-S37,T41,S45 CTNNB1:p-AXIN:GSK3:CK1alpha:ub-APC:PP2A:AMER1 complex + ADP
Location: cytosol
Enzyme or catalyst: p-T41,S45 CTNNB1:p-AXIN:GSK3:CK1alpha:ub-APC:PP2A:AMER1 complex, protein serine/threonine kinase activity (active unit: GSK3B (gsk3bb)) (EC 2.7.11.-)
Inhibited by: FRAT1,2:GSK3beta
Where:
  p-S37,T41,S45 CTNNB1:p-AXIN:GSK3:CK1alpha:ub-APC:PP2A:AMER1 complex = complex of phospho-ctnnb1 {O-phospho-L-serine at 45, O-phospho-L-threonine at 41, O-phospho-L-serine at 37}, p-AXIN:GSK3:CK1alpha:ub-APC:PP2A:AMER1 complex
PMID: 11955436
Next: step 4

Step 4. Phosphorylation of phospho-(Ser45,Thr41,Ser37) at Ser33 by GSK-3
Reaction: p-S37,T41,S45 CTNNB1:p-AXIN:GSK3:CK1alpha:ub-APC:PP2A:AMER1 complex + ATP -> p-S33,S37,T41,S45-beta-catenin:p-AXIN:GSK3:CK1alpha:ub-APC:PP2A:AMER1 complex + ADP
Location: cytosol
Enzyme or catalyst: p-S37,T41,S45 CTNNB1:p-AXIN:GSK3:CK1alpha:ub-APC:PP2A:AMER1 complex, protein serine/threonine kinase activity (active unit: GSK3B (gsk3bb)) (EC 2.7.11.-)
Inhibited by: FRAT1,2:GSK3beta
Where:
  p-S33,S37,T41,S45-beta-catenin:p-AXIN:GSK3:CK1alpha:ub-APC:PP2A:AMER1 complex = complex of p-AXIN:GSK3:CK1alpha:ub-APC:PP2A:AMER1 complex, phospho-ctnnb1 {O-phospho-L-serine at 45, O-phospho-L-threonine at 41, O-phospho-L-serine at 37, O-phospho-L-serine at 33}
PMID: 11955436
Leads on, in another pathway, to: Phosphorylation of APC component of the destruction complex (in Degradation of beta-catenin by the destruction complex)

Participating genes (15): amer1, apc, axin1, csnk1a1, ctnnb1, gbp, gsk3bb, ppp2caa, ppp2cb, ppp2r1ba, ppp2r1bb, ppp2r5b, ppp2r5cb, ppp2r5d, ppp2r5eb